Organism: Klebsiella pneumoniae subsp. pneumoniae HS11286. Proteins placed by automatic annotation (unreviewed entries).

Sub-pathway: (S)-tetrahydrodipicolinate from L-aspartate
Step 1 of 4: aspartate kinase (EC 2.7.2.4). Genes: KPHS_02460 (A0A0H3GQ40)
  L-aspartate + ATP = 4-phospho-L-aspartate + ADP [RHEA:23776]
Step 1 of 4: aspartate kinase (EC 2.7.2.4); homoserine dehydrogenase (EC 1.1.1.3). Genes: KPHS_07120 (A0A0H3GHZ9)
  L-aspartate + ATP = 4-phospho-L-aspartate + ADP [RHEA:23776]
  L-homoserine + NAD(+) = L-aspartate 4-semialdehyde + NADH + H(+) [RHEA:15757]
  L-homoserine + NADP(+) = L-aspartate 4-semialdehyde + NADPH + H(+) [RHEA:15761]
Step 1 of 4: aspartate kinase (EC 2.7.2.4); homoserine dehydrogenase (EC 1.1.1.3). Genes: KPHS_00870 (A0A0H3GGC8)
  L-aspartate + ATP = 4-phospho-L-aspartate + ADP [RHEA:23776]
  L-homoserine + NADP(+) = L-aspartate 4-semialdehyde + NADPH + H(+) [RHEA:15761]
  L-homoserine + NAD(+) = L-aspartate 4-semialdehyde + NADH + H(+) [RHEA:15757]
Step 2 of 4: aspartate-semialdehyde dehydrogenase (EC 1.2.1.11). Genes: KPHS_27230 (A0A0H3GTQ2), asd (KPHS_49510, A0A0H3H447)
  L-aspartate 4-semialdehyde + phosphate + NADP(+) = 4-phospho-L-aspartate + NADPH + H(+) [RHEA:24284]
Step 3 of 4: 4-hydroxy-tetrahydrodipicolinate synthase (EC 4.3.3.7). Genes: dapA (KPHS_38840, A0A0H3GW13)
  L-aspartate 4-semialdehyde + pyruvate = (2S,4S)-4-hydroxy-2,3,4,5-tetrahydrodipicolinate + H2O + H(+) [RHEA:34171]
Step 4 of 4: 4-hydroxy-tetrahydrodipicolinate reductase (EC 1.17.1.8). Genes: dapB (KPHS_07490, A0A0H3GN28)
  (S)-2,3,4,5-tetrahydrodipicolinate + NADP(+) + H2O = (2S,4S)-4-hydroxy-2,3,4,5-tetrahydrodipicolinate + NADPH + H(+) [RHEA:35331]
  (S)-2,3,4,5-tetrahydrodipicolinate + NAD(+) + H2O = (2S,4S)-4-hydroxy-2,3,4,5-tetrahydrodipicolinate + NADH + H(+) [RHEA:35323]

Sub-pathway: LL-2,6-diaminopimelate from (S)-tetrahydrodipicolinate (succinylase route)
Step 1 of 3: 2,3,4,5-tetrahydropyridine-2,6-dicarboxylate N-succinyltransferase (EC 2.3.1.117). Genes: dapD (KPHS_09130, A0A0H3GMV1)
  (S)-2,3,4,5-tetrahydrodipicolinate + succinyl-CoA + H2O = (S)-2-succinylamino-6-oxoheptanedioate + CoA [RHEA:17325]
Step 2 of 3: succinyldiaminopimelate transaminase (EC 2.6.1.17); acetylornithine transaminase (EC 2.6.1.11). Genes: argD (KPHS_23950, A0A0H3GP38), argD (KPHS_21180, A0A0H3GRX4), argD (KPHS_48960, A0A0H3H3Z1)
  N-succinyl-(2S,6S)-2,6-diaminopimelate + 2-oxoglutarate = (S)-2-succinylamino-6-oxoheptanedioate + L-glutamate [RHEA:11960]
  N(2)-acetyl-L-ornithine + 2-oxoglutarate = N-acetyl-L-glutamate 5-semialdehyde + L-glutamate [RHEA:18049]
Step 3 of 3: succinyl-diaminopimelate desuccinylase (EC 3.5.1.18). Genes: KPHS_26810 (A0A0H3GXL0), dapE (KPHS_38760, A0A0H3H1C2)
  N-succinyl-(2S,6S)-2,6-diaminopimelate + H2O = (2S,6S)-2,6-diaminopimelate + succinate [RHEA:22608]

Sub-pathway: DL-2,6-diaminopimelate from LL-2,6-diaminopimelate
Step 1 of 1: diaminopimelate epimerase (EC 5.1.1.7). Genes: dapF (KPHS_01530, A0A0H3GKE3)
  (2S,6S)-2,6-diaminopimelate = meso-2,6-diaminopimelate [RHEA:15393]

Sub-pathway: L-lysine from DL-2,6-diaminopimelate
Step 1 of 1: diaminopimelate decarboxylase (EC 4.1.1.20). Genes: lysA (KPHS_43170, A0A0H3GSP6)
  meso-2,6-diaminopimelate + H(+) = L-lysine + CO2 [RHEA:15101]

Pathway: L-lysine biosynthesis via DAP pathway (amino-acid biosynthesis) in Klebsiella pneumoniae subsp. pneumoniae HS11286.
